Alginate biosynthesis in Fundidesulfovibrio magnetotacticus

Class: Glycan biosynthesis. Proteins placed by automatic annotation (unreviewed entries).

Other members. Genes: algJ_1 (NNJEOMEG_01536, A0A6V8LLZ8), algJ_3 (NNJEOMEG_03102, A0A6V8LU48), algJ_2 (NNJEOMEG_02121, A0A6V8LW44)
